Organism: Neochlamydia S13, genome GCF_000648235.2 (Chlamydiota); 1 of 12 orthologous groups of one pathway present.

- RibF1, FAD synthase (COG0196; EC 2.7.7.2): TY21_RS10665 (WP_042243500.1, 305 aa)
Not found in this genome: ribA (COG0807), gch3 (COG2429), ArfB (COG1402), RibD1 (COG0117), RibD2 (COG1985), RibB (COG0108), RibE (COG0054), RibC (COG0307), RibCA (COG1731), RifK (COG1339), RibL (COG0615)

Pathway or system: Riboflavin/FAD biosynthesis.
